Organism: Capnocytophaga cynodegmi. Proteins placed by automatic annotation (unreviewed entries).

Sub-pathway: S-methyl-5-thio-alpha-D-ribose 1-phosphate from S-methyl-5'-thioadenosine (hydrolase route)
Step 1 of 2: adenosylhomocysteine nucleosidase (EC 3.2.2.9); methylthioadenosine nucleosidase (EC 3.2.2.16). Genes: mtnN (CCYN2B_110030, A0A0B7GYU4)
  S-methyl-5'-thioadenosine + H2O = 5-(methylsulfanyl)-D-ribose + adenine [RHEA:13617]
  S-adenosyl-L-homocysteine + H2O = S-(5-deoxy-D-ribos-5-yl)-L-homocysteine + adenine [RHEA:17805]
  5'-deoxyadenosine + H2O = 5-deoxy-D-ribose + adenine [RHEA:29859]

Pathway: L-methionine biosynthesis via salvage pathway (amino-acid biosynthesis) in Capnocytophaga cynodegmi.
